One subsystem of EMBL GEMs Pseudooceanicola batsensis HTCC2597, a genome-scale metabolic model of Pseudooceanicola batsensis HTCC2597: 4 reactions and 2 genes.
The model file names no subsystems; reactions are grouped by the subsystem or pathway that their identifiers have in BiGG, VMH, KEGG or MetaCyc, so a group may be only a fragment of its pathway.

- Adenosine 5'-phosphosulfate + Reduced thioredoxin -> AMP + 2 H+ + Sulfite + Oxidized thioredoxin in the cytosol. Adenosine 5'-phosphosulfate reductase; (EC 1.8.4.10), encoded by WP_040609487.1.
- 8 H+ + Sulfite + 3 Ferredoxin (reduced form 4:2) -> 3 H2O + Hydrogen sulfide + 3 Ferredoxin (oxidized form 4:2) in the cytosol. Sulfite reductase (ferredoxin dependent), no gene assigned.
- Reduced FMN + O2 + Taurine -> Aminoacetaldehyde + FMN + H+ + H2O + Sulfite in the cytosol. FMNH2 dependent monooxygenase, no gene assigned.
- Aminoacetaldehyde + H2O + NAD+ -> Glycine + 2 H+ + NADH in the cytosol. Aminoacetaldehyde oxidation, encoded by WP_009806928.1.

Subsystem: Sulfur metabolism